# Wnt signaling pathway - Cebidichthys violaceus (monkeyface prickleback)
KEGG pathway cve04310
Organism: Cebidichthys violaceus (monkeyface prickleback) (Eukaryotes > Animals > Fishes > other Teleostei)
Genes are placed on KEGG's reference pathway by orthology. The organism may not use every step.
Class: Environmental Information Processing > Signal transduction

## Interactions and regulation (reference wiring, genes placed by orthology)
  rspo1 group (rspo1, rspo4, rspo2, rspo3, 137870825 [RSPO3]) is linked to lgr4/lgr6/137889944 [LGR5] (relation type not given).
  rspo1 group inhibits 137886815 [RNF43] and znrf3.
  znrf3 inhibits fzd2 group (fzd2, fzd4, fzd8a, fzd6, fzd1, fzd10, fzd9b, 137892547 [FZD1_7]).
  137886815 [RNF43] inhibits fzd2 group.
  137873411 [PORCN]/137889841 [PORCN] activates wnt3 group (wnt3, wnt4b, wnt5b, wnt5a, wnt6b, wnt7aa, wnt7ba, wnt7ab, wnt9a, wnt9b, wnt10a, wnt10b, wnt11, wnt16, wnt1, 137873917 [WNT2], 137870660 [WNT7]).
  wnt3 group activates fzd2 group and lrp5/lrp6.
  lrp5/lrp6 binds fzd2 group.
  dand5 inhibits wnt3 group.
  notum1a/notum1b/notum2 inhibits wnt3 group.
  sfrp1a group (sfrp1a, sfrp2l, sfrp2, frzb) inhibits wnt3 group and fzd2 group.
  prkacba group (prkacba, prkacaa, prkacab, prkacbb) binds psen1.
  prkacba group inhibits gsk3ba.
  prkacba group phosphorylates ctnnb1/137866520 [CTNNB1].
  gsk3ba binds gbp.
  gsk3ba inhibits ctnnb1/137866520 [CTNNB1] by phosphorylation.
  ctnnb1/137866520 [CTNNB1] activates tcf7 group (tcf7, tcf7l1b, tcf7l2, lef1, 137887039 [TCF7], 137868541 [TCF7L1]).
  tcf7 group induces expression of myca/137884388 [MYC], june/jun/137865925 [JUN] and ccnd1 group (ccnd1, ccndx, ccnd2a, ccnd3, 137881152 [CCND1], 137877417 [CCND2]).
  psen1 activates ctnnb1/137866520 [CTNNB1].
  csnk1a1 binds axin1/axin2/137885362 [AXIN1] and ctnnb1/137866520 [CTNNB1].
  axin1/axin2/137885362 [AXIN1] binds csnk1e, gsk3ba and ctnnb1/137866520 [CTNNB1].
  lzts2a inhibits ctnnb1/137866520 [CTNNB1].
  map3k7/137877712 [MAP3K7] phosphorylates nlk2/nlk1.
  nlk2/nlk1 inhibits tcf7 group by phosphorylation.
  sirt1 inhibits ctnnb1/137866520 [CTNNB1].
  chd8 inhibits ctnnb1/137866520 [CTNNB1].
  ruvbl1 binds tcf7 group and ctnnb1/137866520 [CTNNB1].
  smad4a/smad10a/137866882 [SMAD4] activates tcf7 group.
  ep300b/crebbpa/137878276 [EP300] binds tcf7 group.
  bambia activates lrp5/lrp6 and fzd2 group by binding.
  apcdd1l/137866206 [APCDD1] inhibits wnt3 group and lrp5/lrp6.
  cacybp binds skp1.
  skp1 binds tbl1x/tbl1xr1b.
  tbl1x/tbl1xr1b ubiquitinates ctnnb1/137866520 [CTNNB1].
  fbxw11a ubiquitinates ctnnb1/137866520 [CTNNB1].
  fbxw11a binds skp1.
  skp1 binds 137872016 [CUL1].
  137872016 [CUL1] binds rbx1.
  ctnnbip1 inhibits ctnnb1/137866520 [CTNNB1].
  sox17 inhibits tcf7 group.
  ctbp2a group (ctbp2a, ctbp2l, 137869509 [CTBP], 137875417 [CTBP], 137888661 [CTBP]) inhibits tcf7 group.
  tle3a/137867037 [GRO] inhibits tcf7 group.
  ctnnd2a/ctnnd2b inhibits tcf7 group.
  wnt11 activates fzd2 group.
  fzd2 group binds gpc4 and ror1/ror2.
  rac2/137878778 [RAC1] activates mapk10/mapk9/mapk8a.
  wnt5b/wnt5a activates fzd2 group.
  fzd2 group acts indirectly on plcb1l group (plcb1l, plcb3, plcb2, 137883966 [PLCB], 137888609 [PLCB]).
  plcb1l group is linked to camk2b2 group (camk2b2, camk2b1, camk2a, camk2d2, 137874788 [CAMK2], 137878695 [CAMK2]), ppp3ccb group (ppp3ccb, ppp3cb, ppp3ca, ppp3cca, ppp3r1b, 137874643 [PPP3C]) and prkcab group (prkcab, prkcaa, prkcg, 137885430 [PRKCB]) via Calcium cation.
  ppp3ccb group dephosphorylates nfatc1 group (nfatc1, nfatc2a, nfatc3a, nfatc4, 137883680 [NFATC1], 137873951 [NFATC2], 137881185 [NFATC3]).

## Genes
  137873411: protein-serine O-palmitoleoyltransferase porcupine-like isoform X1 [K00181; EC 2.3.1.250]
  137889841: protein-serine O-palmitoleoyltransferase porcupine-like [K00181; EC 2.3.1.250]
  137873917: protein Wnt-2b-A-like [K00182]
  wnt3 (137891940): proto-oncogene Wnt-3 [K00312]
  wnt4b (137891154): wingless-type MMTV integration site family, member 4 [K00408]
  wnt5b (137888056): wingless-type MMTV integration site family, member 5 [K00444]
  wnt5a (137889276): wingless-type MMTV integration site family, member 5 [K00444]
  wnt6b (137865970): wingless-type MMTV integration site family, member 6 [K00445]
  137870660: wingless-type MMTV integration site family, member 7 [K00572]
  wnt7aa (137873598): wingless-type MMTV integration site family, member 7 [K00572]
  wnt7ba (137877147): wingless-type MMTV integration site family, member 7 [K00572]
  wnt7ab (137886931): wingless-type MMTV integration site family, member 7 [K00572]
  wnt9a (137865985): wingless-type MMTV integration site family, member 9 [K01064]
  wnt9b (137867938): wingless-type MMTV integration site family, member 9 [K01064]
  wnt10a (137865979): wingless-type MMTV integration site family, member 10 [K01357]
  wnt10b (137889361): wingless-type MMTV integration site family, member 10 [K01357]
  wnt11 (137886866): wingless-type MMTV integration site family, member 11 [K01384]
  wnt16 (137889980): wingless-type MMTV integration site family, member 16 [K01558]
  dand5 (137885491): cerberus 1 [K01645]
  137866520: catenin beta 1 [K02105]
  ctnnb1 (137891610): catenin beta 1 [K02105]
  137885362: axin 1 [K02157]
  axin1 (137885708): axin 1 [K02157]
  sfrp1a (137867373): secreted frizzled-related protein 1 [K02166]
  sfrp2l (137871556): secreted frizzled-related protein 2 [K02176]
  sfrp2 (137884926): secreted frizzled-related protein 2 [K02176]
  fzd2 (137878558): frizzled 2 [K02235]
  fzd4 (137871653): frizzled 4 [K02354]
  fzd8a (137871725): frizzled 5/8 [K02375]
  fzd6 (137887197): frizzled 6 [K02376]
  fzd1 (137891510): frizzled-1 [K02432]
  137892547: frizzled-7-A-like [K02432]
  137887039: transcription factor 7 [K02620]
  tcf7 (137888280): transcription factor 7 [K02620]
  prkcab (137878247): (RefSeq) protein kinase C alpha type isoform X1 [K02677; EC 2.7.11.13]
  prkcaa (137885174): (RefSeq) protein kinase C, alpha, a [K02677; EC 2.7.11.13]
  fzd10 (137867350): frizzled 9/10 [K02842]
  fzd9b (137871383): frizzled 9/10 [K02842]
  lrp5 (137881533): low density lipoprotein receptor-related protein 5/6 [K03068]
  lrp6 (137889925): low density lipoprotein receptor-related protein 5/6 [K03068]
  gsk3ba (137868243): (RefSeq) glycogen synthase kinase-3 beta isoform X1 [K03083; EC 2.7.11.26]
  skp1 (137888366): S-phase kinase-associated protein 1 [K03094]
  gbp (137887123): frequently rearranged in advanced T-cell lymphomas 2 [K03096]
  csnk2a4 (137874042): (RefSeq) casein kinase II subunit alpha [K03097; EC 2.7.11.1]
  csnk2a2a (137882141): (RefSeq) casein kinase 2, alpha prime polypeptide a [K03097; EC 2.7.11.1]
  csnk2a2b (137888536): (RefSeq) LOW QUALITY PROTEIN: casein kinase II subunit alpha' [K03097; EC 2.7.11.1]
  137891405: casein kinase II subunit alpha-like [K03097; EC 2.7.11.1]
  csnk2b (137872826): casein kinase II subunit beta [K03115]
  137890840: casein kinase II subunit beta [K03115]
  wnt1 (137889256): wingless-type MMTV integration site family, member 1 [K03209]
  nkd1 (137887815): naked cuticle [K03213]
  nkd2b (137891161): naked cuticle [K03213]
  senp2 (137877863): (RefSeq) sentrin-specific protease 2 [K03345; EC 3.4.22.68]
  137872016: cullin 1 [K03347]
  fbxw11a (137875479): F-box and WD-40 domain protein 1/11 [K03362]
  rbx1 (137878316): (RefSeq) E3 ubiquitin-protein ligase RBX1 [K03868; EC 2.3.2.32]
  137889944: leucine-rich repeat-containing G protein-coupled receptor 5 [K04308]
  lgr4 (137887387): leucine-rich repeat-containing G protein-coupled receptor 4 [K04309]
  prkacba (137870322): (RefSeq) protein kinase, cAMP-dependent, catalytic, beta a isoform X1 [K04345; EC 2.7.11.11]
  prkacaa (137878136): (RefSeq) protein kinase, cAMP-dependent, catalytic, alpha, genome duplicate a isoform X1 [K04345; EC 2.7.11.11]
  prkacab (137885437): (RefSeq) cAMP-dependent protein kinase catalytic subunit alpha [K04345; EC 2.7.11.11]
  prkacbb (137888394): (RefSeq) protein kinase, cAMP-dependent, catalytic, beta b [K04345; EC 2.7.11.11]
  ppp3ccb (137868535): (RefSeq) protein phosphatase 3, catalytic subunit, gamma isozyme, b [K04348; EC 3.1.3.16]
  137874643: protein phosphatase 3 catalytic subunit alpha isoform X1 [K04348; EC 3.1.3.16]
  ppp3cb (137875238): (RefSeq) serine\/threonine-protein phosphatase 2B catalytic subunit beta isoform isoform X1 [K04348; EC 3.1.3.16]
  ppp3ca (137876342): (RefSeq) serine\/threonine-protein phosphatase 2B catalytic subunit alpha isoform isoform X1 [K04348; EC 3.1.3.16]
  ppp3cca (137879816): (RefSeq) protein phosphatase 3, catalytic subunit, gamma isozyme, a isoform X1 [K04348; EC 3.1.3.16]
  myca (137871640): Myc proto-oncogene protein [K04377]
  137884388: Myc proto-oncogene protein [K04377]
  axin2 (137878246): axin 2 [K04385]
  137878778: Ras-related C3 botulinum toxin substrate 1 [K04392]
  map3k7 (137871009): (RefSeq) mitogen-activated protein kinase kinase kinase 7 isoform X1 [K04427; EC 2.7.11.25]
  137877712: mitogen-activated protein kinase kinase kinase 7-like [K04427; EC 2.7.11.25]
  mapk10 (137868763): (RefSeq) mitogen-activated protein kinase 10 [K04440; EC 2.7.11.24]
  mapk9 (137875426): (RefSeq) mitogen-activated protein kinase 9 [K04440; EC 2.7.11.24]
  mapk8a (137881235): (RefSeq) mitogen-activated protein kinase 8 isoform X1 [K04440; EC 2.7.11.24]
  nfatc1 (137872895): nuclear factor of activated T-cells, cytoplasmic 1 [K04446]
  137883680: nuclear factor of activated T-cells, cytoplasmic 1 [K04446]
  137865925: transcription factor AP-1 [K04448]
  june (137868604): transcription factor AP-1 [K04448]
  jun (137872270): transcription factor AP-1 [K04448]
  tp53 (137874551): tumor protein p53 [K04451]
  nlk2 (137866764): (RefSeq) LOW QUALITY PROTEIN: serine\/threonine-protein kinase NLK [K04468; EC 2.7.11.24]
  nlk1 (137884069): (RefSeq) nemo-like kinase, type 1 [K04468; EC 2.7.11.24]
  tcf7l1b (137867218): transcription factor 7-like 1 [K04490]
  137868541: transcription factor 7-like 1 [K04490]
  tcf7l2 (137886679): transcription factor 7-like 2 [K04491]
  lef1 (137885155): lymphoid enhancer-binding factor 1 [K04492]
  ctnnbip1 (137889514): beta-catenin-interacting protein 1 (inhibitor of beta-catenin and Tcf-4) [K04493]
  chd8 (137892485): chromodomain helicase DNA binding protein 8 [K04494; EC 5.6.2.-]
  sox17 (137871914): transcription factor SOX17 (SOX group F) [K04495]
  137869509: C-terminal-binding protein 1 isoform X1 [K04496; EC 1.1.1.428]
  137875417: C-terminal-binding protein 1 isoform X1 [K04496; EC 1.1.1.428]
  ctbp2a (137879776): (RefSeq) C-terminal-binding protein 2a isoform X1 [K04496; EC 1.1.1.428]
  137888661: uncharacterized protein [K04496; EC 1.1.1.428]
  ctbp2l (137892053): (RefSeq) LOW QUALITY PROTEIN: C-terminal binding protein 2, like [K04496; EC 1.1.1.428]
  137867037: transducin-like enhancer protein 4 isoform X1 [K04497]
  tle3a (137881060): transducin-like enhancer protein 3-A [K04497]
  137878276: histone lysine acetyltransferase CREBBP-like isoform X1 [K04498; EC 2.3.1.48]
  ep300b (137878448): (RefSeq) histone acetyltransferase p300 isoform X1 [K04498; EC 2.3.1.48]
  crebbpa (137885394): (RefSeq) CREB-binding protein isoform X1 [K04498; EC 2.3.1.48]
  ruvbl1 (137874060): (RefSeq) ruvB-like 1 [K04499; EC 5.6.2.4]
  137866882: mothers against decapentaplegic homolog 4 [K04501]
  smad4a (137869074): mothers against decapentaplegic homolog 4 [K04501]
  smad10a (137872524): mothers against decapentaplegic homolog 4 [K04501]
  ccnd1 (137872467): G1/S-specific cyclin-D1 [K04503]
  137881152: G1/S-specific cyclin-D1 [K04503]
  psen1 (137877604): presenilin 1 [K04505; EC 3.4.23.-]
  cacybp (137866149): calcyclin binding protein [K04507]
  tbl1x (137868216): transducin (beta)-like 1 [K04508]
  tbl1xr1b (137892479): transducin (beta)-like 1 [K04508]
  137877117: prickle [K04511]
  prickle2b (137879321): prickle [K04511]
  prickle1a (137881202): prickle [K04511]
  137886907: prickle [K04511]
  prickle3 (137889494): prickle [K04511]
  daam2 (137877690): dishevelled associated activator of morphogenesis [K04512]
  daam1a (137877823): dishevelled associated activator of morphogenesis [K04512]
  137882277: dishevelled associated activator of morphogenesis [K04512]
  camk2b2 (137869166): calcium\/calmodulin-dependent protein kinase type II subunit beta isoform X1 [K04515; EC 2.7.11.17]
  137874788: calcium\/calmodulin-dependent protein kinase type II subunit delta isoform X1 [K04515; EC 2.7.11.17]
  137878695: calcium\/calmodulin-dependent protein kinase type II subunit gamma isoform X1 [K04515; EC 2.7.11.17]
  camk2b1 (137879977): (RefSeq) calcium\/calmodulin-dependent protein kinase (CaM kinase) II beta 1 isoform X1 [K04515; EC 2.7.11.17]
  camk2a (137883687): (RefSeq) calcium\/calmodulin-dependent protein kinase type II subunit alpha isoform X1 [K04515; EC 2.7.11.17]
  camk2d2 (137884796): (RefSeq) calcium\/calmodulin-dependent protein kinase type II delta 2 chain isoform X1 [K04515; EC 2.7.11.17]
  celsr1a (137877157): cadherin EGF LAG seven-pass G-type receptor 1 [K04600]
  celsr2 (137873671): cadherin EGF LAG seven-pass G-type receptor 2 [K04601]
  celsr3 (137889124): cadherin EGF LAG seven-pass G-type receptor 3 [K04602]
  ror1 (137870405): (RefSeq) inactive tyrosine-protein kinase transmembrane receptor ROR1 [K05122; EC 2.7.10.1]
  ror2 (137868963): (RefSeq) tyrosine-protein kinase transmembrane receptor ROR2 [K05123; EC 2.7.10.1]
  plcb1l (137871254): (RefSeq) 1-phosphatidylinositol 4,5-bisphosphate phosphodiesterase beta-1 isoform X1 [K05858; EC 3.1.4.11]
  plcb3 (137874658): (RefSeq) LOW QUALITY PROTEIN: 1-phosphatidylinositol 4,5-bisphosphate phosphodiesterase beta-3 [K05858; EC 3.1.4.11]
  plcb2 (137880457): (RefSeq) 1-phosphatidylinositol 4,5-bisphosphate phosphodiesterase beta-2 [K05858; EC 3.1.4.11]
  137883966: LOW QUALITY PROTEIN: 1-phosphatidylinositol 4,5-bisphosphate phosphodiesterase beta-4-like [K05858; EC 3.1.4.11]
  137888609: LOW QUALITY PROTEIN: 1-phosphatidylinositol 4,5-bisphosphate phosphodiesterase beta-1-like [K05858; EC 3.1.4.11]
  ppp3r1b (137884674): serine/threonine-protein phosphatase 2B regulatory subunit [K06268]
  rac2 (137871566): Ras-related C3 botulinum toxin substrate 2 [K07860]
  gpc4 (137875236): glypican 4 [K08110]
  lgr6 (137888986): leucine-rich repeat-containing G protein-coupled receptor 6 [K08399]
  csnk1a1 (137875145): (RefSeq) casein kinase I isoform X1 [K08957; EC 2.7.11.1]
  csnk1e (137878264): (RefSeq) casein kinase I [K08960; EC 2.7.11.1]
  ccndx (137874286): G1/S-specific cyclin-D2 [K10151]
  137877417: G1/S-specific cyclin-D2 [K10151]
  ccnd2a (137880867): G1/S-specific cyclin-D2 [K10151]
  ccnd3 (137874077): G1/S-specific cyclin-D3 [K10152]
  bambia (137871734): BMP and activin membrane-bound inhibitor [K10162]
  sirt1 (137884535): (RefSeq) NAD-dependent protein deacetylase sirtuin-1 [K11411; EC 2.3.1.286]
  137886815: E3 ubiquitin-protein ligase RNF43 isoform X1 [K15694; EC 2.3.2.27]
  znrf3 (137883591): (RefSeq) E3 ubiquitin-protein ligase znrf3 isoform X1 [K16273; EC 2.3.2.27]
  137873951: nuclear factor of activated T-cells, cytoplasmic 2 [K17332]
  nfatc2a (137889464): nuclear factor of activated T-cells, cytoplasmic 2 [K17332]
  137881185: nuclear factor of activated T-cells, cytoplasmic 3 [K17333]
  nfatc3a (137887329): nuclear factor of activated T-cells, cytoplasmic 3 [K17333]
  nfatc4 (137887946): nuclear factor of activated T-cells, cytoplasmic 4 [K17334]
  rock2a (137877654): (RefSeq) rho-associated protein kinase 2 isoform X1 [K17388; EC 2.7.11.39]
  137892339: rho-associated protein kinase 2-like isoform X1 [K17388; EC 2.7.11.39]
  rspo1 (137891450): R-spondin 1 [K19471]
  invs (137891486): inversin [K19626]
  137885430: protein kinase C beta type isoform X1 [K19662; EC 2.7.11.13]
  prkcg (137890965): (RefSeq) protein kinase C gamma type [K19663; EC 2.7.11.13]
  notum1a (137878371): (RefSeq) palmitoleoyl-protein carboxylesterase notum1a [K19882; EC 3.1.1.98]
  notum1b (137886515): (RefSeq) inactive palmitoleoyl-protein carboxylesterase notum1b [K19882; EC 3.1.1.98]
  notum2 (137886535): (RefSeq) carboxylesterase notum2 [K19882; EC 3.1.1.98]
  ankrd6b (137871282): ankyrin repeat domain-containing protein 6 [K21435]
  ankrd6a (137877961): ankyrin repeat domain-containing protein 6 [K21435]
  137879768: ankyrin repeat domain-containing protein 6 [K21435]
  ccn4a (137866544): CCN family member 4 [K22471]
  rspo4 (137880759): R-spondin 2 [K23097]
  rspo2 (137887222): R-spondin 2 [K23097]
  137870825: R-spondin 3 [K23098]
  rspo3 (137891635): R-spondin 3 [K23098]
  ctnnd2a (137871769): catenin delta-2 [K23491]
  ctnnd2b (137892717): catenin delta-2 [K23491]
  smad3b (137880987): mothers against decapentaplegic homolog 3 [K23605]
  frzb (137866344): secreted frizzled-related protein 3 [K25481]
  ccdc88c (137877692): protein Daple [K25811]
  137866206: protein APCDD1 [K25812]
  apcdd1l (137873949): protein APCDD1 [K25812]
  lzts2a (137880590): leucine zipper putative tumor suppressor 2 [K26471]
